Folate biosynthesis - Thermococcus guaymasensis
KEGG pathway tgy00790
Organism: Thermococcus guaymasensis (Prokaryotes > Archaea > Methanobacteriota > Thermococcus)
Derived from the reference map by orthology, which does not show that the pathway is active here.
Class: Metabolism > Metabolism of cofactors and vitamins

[Molybdenum cofactor biosynthesis, GTP => molybdenum cofactor (module M00880, complete in this genome)]
1) GTP => (8S)-3',8-Cyclo-7,8-dihydroguanosine 5'-triphosphate. GTP + S-Adenosyl-L-methionine + Reduced acceptor <=> (8S)-3',8-Cyclo-7,8-dihydroguanosine 5'-triphosphate + 5'-Deoxyadenosine + L-Methionine + Acceptor (R09394, EC 4.1.99.22). Catalysed by GTP 3',8-cyclase: X802_05285.
2) (8S)-3',8-Cyclo-7,8-dihydroguanosine 5'-triphosphate => Precursor Z. (8S)-3',8-Cyclo-7,8-dihydroguanosine 5'-triphosphate + H2O <=> Precursor Z + Diphosphate (R11372, EC 4.6.1.17). Catalysed by cyclic pyranopterin monophosphate synthase: X802_09145.
3) Precursor Z => Molybdopterin. Precursor Z + 2 Thiocarboxy-[sulfur-carrier protein] <=> Molybdopterin + 2 Sulfur-carrier protein (R09395, EC 2.8.1.12). Catalysed by molybdopterin synthase catalytic subunit: X802_04810.
4) Molybdopterin => Adenylated molybdopterin. ATP + Molybdopterin <=> Diphosphate + Adenylated molybdopterin (R09726, EC 2.7.7.75). Catalysed by molybdopterin adenylyltransferase: X802_00070.
5) Adenylated molybdopterin => Molybdoenzyme molybdenum cofactor. Adenylated molybdopterin + Molybdate <=> Molybdoenzyme molybdenum cofactor + AMP + H2O (R09735, EC 2.10.1.1). Catalysed by molybdopterin molybdotransferase: X802_00065, X802_02660.

[Further reactions]
6-(Hydroxymethyl)-7,8-dihydropterin => 6-Hydroxymethyl-7,8-dihydropterin diphosphate. ATP + 6-(Hydroxymethyl)-7,8-dihydropterin <=> AMP + 6-Hydroxymethyl-7,8-dihydropterin diphosphate (R03503, EC 2.7.6.3). Catalysed by 2-amino-4-hydroxy-6-hydroxymethyldihydropteridine diphosphokinase: X802_00870.
GTP => 2,5-Diamino-6-(5-phospho-D-ribosylamino)pyrimidin-4(3H)-one. GTP + 4 H2O <=> Formate + 2,5-Diamino-6-(5-phospho-D-ribosylamino)pyrimidin-4(3H)-one + 2 Orthophosphate (R00425, EC 3.5.4.25). Catalysed by 3,4-dihydroxy 2-butanone 4-phosphate synthase / GTP cyclohydrolase II: X802_10010.
7,8-Dihydroneopterin 3'-triphosphate => 6-Carboxy-5,6,7,8-tetrahydropterin. 7,8-Dihydroneopterin 3'-triphosphate + H2O <=> 6-Carboxy-5,6,7,8-tetrahydropterin + Acetaldehyde + Triphosphate (R09959, EC 4.1.2.50). Catalysed by 6-pyruvoyltetrahydropterin/6-carboxytetrahydropterin synthase: X802_02050.
6-Carboxy-5,6,7,8-tetrahydropterin => 7-Carboxy-7-carbaguanine. 6-Carboxy-5,6,7,8-tetrahydropterin <=> 7-Carboxy-7-carbaguanine + Ammonia (R10002, EC 4.3.99.3). Catalysed by 7-carboxy-7-deazaguanine synthase: X802_09440.
7-Carboxy-7-carbaguanine => 7-Cyano-7-carbaguanine. 2 ATP + Ammonia + 7-Carboxy-7-carbaguanine <=> 2 AMP + 2 Diphosphate + 7-Cyano-7-carbaguanine (R09978, EC 6.3.4.20). Catalysed by 7-cyano-7-deazaguanine synthase: X802_05625.
7,8-Dihydroneopterin 3'-triphosphate => 6-Pyruvoyltetrahydropterin. 7,8-Dihydroneopterin 3'-triphosphate <=> 6-Pyruvoyltetrahydropterin + Triphosphate (R04286, EC 4.2.3.12). Catalysed by 6-pyruvoyltetrahydropterin/6-carboxytetrahydropterin synthase: X802_02050.
GTP => 7,8-Dihydroneopterin 2',3'-cyclic phosphate. GTP + H2O <=> 7,8-Dihydroneopterin 2',3'-cyclic phosphate + Formate + Diphosphate (R10348, EC 3.5.4.39). Catalysed by GTP cyclohydrolase IV: X802_00005.
Dihydroneopterin phosphate => 6-(Hydroxymethyl)-7,8-dihydropterin. Dihydroneopterin phosphate <=> 6-(Hydroxymethyl)-7,8-dihydropterin + Glycolaldehyde phosphate (R11718, EC 4.1.2.59). Catalysed by dihydroneopterin phosphate aldolase: X802_10605.
4-(beta-D-Ribofuranosyl)aniline 5'-phosphate + 6-Hydroxymethyl-7,8-dihydropterin diphosphate => N-[(7,8-Dihydropterin-6-yl)methyl]-4-(beta-D-ribofuranosyl)aniline 5'-phosphate. 6-Hydroxymethyl-7,8-dihydropterin diphosphate + 4-(beta-D-Ribofuranosyl)aniline 5'-phosphate <=> N-[(7,8-Dihydropterin-6-yl)methyl]-4-(beta-D-ribofuranosyl)aniline 5'-phosphate + Diphosphate (R10339, EC 2.5.1.105). Catalysed by 7,8-dihydropterin-6-yl-methyl-4-(beta-D-ribofuranosyl)aminobenzene 5'-phosphate synthase: X802_07475, X802_10190, X802_10350.
Molybdoenzyme molybdenum cofactor => Guanylyl molybdenum cofactor. Molybdoenzyme molybdenum cofactor + GTP <=> Guanylyl molybdenum cofactor + Diphosphate (R11581, EC 2.7.7.77). Catalysed by molybdenum cofactor guanylyltransferase: X802_03580.
5-Phospho-alpha-D-ribose 1-diphosphate + 4-Hydroxybenzoate => 4-(beta-D-Ribofuranosyl)phenol 5'-phosphate. 5-Phospho-alpha-D-ribose 1-diphosphate + 4-Hydroxybenzoate <=> 4-(beta-D-Ribofuranosyl)phenol 5'-phosphate + CO2 + Diphosphate (R11102, EC 2.4.2.54). Catalysed by beta-ribofuranosylaminobenzene 5'-phosphate synthase: X802_01185.

[Modules complete in this genome]
Molybdenum cofactor biosynthesis, GTP => molybdenum cofactor (M00880)
